MapMan bin: External stimuli response > pathogen > effector-triggered immunity (ETI) network > RIN4-RPM1 immune signalling > CC-NLR-type effector receptor (RPM1)
Species: Solanum tuberosum
Database: MapMan bin assignment (PLAZA 5.0)
Identifier: 26.9.2.2.1
Parent bin: External stimuli response > pathogen > effector-triggered immunity (ETI) network > RIN4-RPM1 immune signalling

Genes assigned to this bin (1):
- LOC102579698 (disease resistance protein RPM1-like)
